Exchange and demand reactions in Gallionella capsiferriformans ES 2
Subsystem of EMBL GEMs Gallionella capsiferriformans ES 2, a genome-scale metabolic model of Gallionella capsiferriformans ES 2. It holds 95 reactions.

Boundary reactions, extracellular space, both ways: H2O; H+; 2-Phosphoglycolate; L-Leucine; 3-Methylbutanoic acid; Chloride; 4-Aminobutanoate; Acetaldehyde; Acetate; Phosphate; Ammonium; Agmatine; 2-Oxoglutarate; D-Alanyl-D-alanine; L-Arginine; Cys-Gly; Maltose; N-Acetyl-D-glucosamine(anhydrous)N-Acetylmuramic acid; Fe3+; L-Lysine; Ornithine; Potassium; L-Proline; Methanol; Butyrate (n-C4:0); Benzoate; Calcium; 1,5-Diaminopentane; Citrate; Magnesium; Mn2+; Co2+; Zinc; Succinate; Formate; Cold adapted KDO(2)-lipid (A); Oxalate; CO2; Coprogen; Coprogen unloaded (no Fe(III)); Cu2+; O2; L-Glutamate; D-Lactate; Deoxyribose; Ethanol; H2; Fe2+; Enterochelin; Fe-enterobactin; D-Fructose; Sn-Glycero-3-phosphoethanolamine; Glycerophosphoglycerol; Galactitol; D-Glucuronate; Glycerol; 4-Amino-4-deoxy-L-arabinose modified core oligosaccharide lipid A (G. metallireducens, variant 1); Guanine; Hydrogen sulfide; Protoheme; 4-Hydroxyphenylacetate; Hypoxanthine; L-Isoleucine; KDO(2)-lipid IV(A); L-alanine-L-glutamate; KDO(2)-lipid (A); D-Mannose 1-phosphate; Molybdate; Nitrous oxide; Nitrite; Nitrate; Nitric oxide; Undecaprenyl diphosphate galactose-rhamnose-mannose-abequose-acetyl; (R)-Pantothenate; Propionate (n-C3:0); L-Prolinylglycine; Putrescine; Pyruvate; Sulfate; L-Valine; Shikimate; Sulfite; Sulfur; Trimethylamine; Trimethylamine N-oxide; Toluene; Thiosulfate; Xanthosine.

Boundary reactions, cytosol, leaves the system: 2-Octaprenyl-6-hydroxyphenol; P-Cresol; 4-Hydroxy-benzyl alcohol; 5'-deoxyribose; Lipoate (protein bound); Molybdate; Siroheme.